Glycerophospholipid metabolism in Isoptericola jiangsuensis

Class: Membrane lipid metabolism. Proteins placed by automatic annotation (unreviewed entries).

Member: glycerol-3-phosphate dehydrogenase [NAD(P)(+)] (EC 1.1.1.94); glycerol-3-phosphate dehydrogenase (NAD(+)) (EC 1.1.1.8). Genes: gpsA (ATJ88_2446, A0A2A9F004)
  sn-glycerol 3-phosphate + NAD(+) = dihydroxyacetone phosphate + NADH + H(+) [RHEA:11092]
  sn-glycerol 3-phosphate + NADP(+) = dihydroxyacetone phosphate + NADPH + H(+) [RHEA:11096]
